Chromatin organisation > post-translational histone modification > histone acetylation > histone acetyltransferase (HAC/HPCAT)
Glycine max, MapMan bin assignment (MapMan store resource 533)

Identifier: 12.3.2.2
Parent bin: Chromatin organisation > post-translational histone modification > histone acetylation

Genes assigned to this bin (6):
LOC100809207, LOC100800511, glyma.19g040500, LOC102664049, glyma.19g040600, LOC100787114
